# Fructose and mannose metabolism - Orientia tsutsugamushi Boryong
KEGG pathway ots00051
Organism: Orientia tsutsugamushi Boryong (Prokaryotes > Bacteria > Alphaproteobacteria > Orientia)
Genes are placed on KEGG's reference pathway by orthology. The organism may not use every step.
Class: Metabolism > Carbohydrate metabolism

## Reactions
- D-Glyceraldehyde 3-phosphate <=> Glycerone phosphate (R01015, EC 5.3.1.1). Catalysed by triosephosphate isomerase (TIM): tpiA (OTBS_0140).
- D-Allose 6-phosphate <=> D-Allulose 6-phosphate (R09030, EC 5.3.1.6). Catalysed by ribose 5-phosphate isomerase B: lacA (OTBS_0684).
